Organism: Cupriavidus pauculus. Proteins placed by automatic annotation (unreviewed entries).

Sub-pathway: D-glycero-alpha-D-manno-heptose 7-phosphate and D-glycero-beta-D-manno-heptose 7-phosphate from sedoheptulose 7-phosphate
Step 1 of 1: D-sedoheptulose-7-phosphate isomerase (EC 5.3.1.28). Genes: gmhA (CYJ10_00115, A0A2N5CHQ9), gmhA (EHF44_06265, A0A3G8H0S5), gmhA (FOB72_15610, A0A5P2H5Y8)
  2 D-sedoheptulose 7-phosphate = D-glycero-alpha-D-manno-heptose 7-phosphate + D-glycero-beta-D-manno-heptose 7-phosphate [RHEA:27489]

Pathway: D-glycero-D-manno-heptose 7-phosphate biosynthesis (carbohydrate biosynthesis) in Cupriavidus pauculus.
